Target: Lipe
Organism: Mus musculus (translated from human by orthology)
Evidence: text mining, prediction, high-throughput screens or automatic expansion of pathway diagrams; not curated as such by hand
Identifier: P54310
Protein name: Hormone-sensitive lipase

Text-mined or predicted regulation:
Adipoq (Adiponectin) acts on Lipe [REACH, Sparser; PMID 21430087]
Apln (Apelin) acts on Lipe [REACH; PMID 21047945]
Arid4b (AT-rich interactive domain-containing protein 4B) acts on Lipe [Sparser; PMID 27843095]
Atm (Serine-protein kinase ATM) acts on Lipe [NetworKIN; PMID 17570479]
Duox1 (Dual oxidase 1) acts on Lipe [Sparser; PMID 28659738]
Gsk3b (Glycogen synthase kinase-3 beta) acts on Lipe [NetworKIN; PMID 17570479]
Mapk14 (Mitogen-activated protein kinase 14) acts on Lipe [NetworKIN; PMID 17570479]
Med12 (Mediator of RNA polymerase II transcription subunit 12) acts on Lipe [Sparser; PMID 29688805]
Prkdc (DNA-dependent protein kinase catalytic subunit) acts on Lipe [NetworKIN; PMID 17570479]
Pth (Parathyroid hormone) acts on Lipe [REACH; PMID 26724218]
Rps6ka3 (Ribosomal protein S6 kinase alpha-3) acts on Lipe [NetworKIN; PMID 17570479]
Uri1 (Unconventional prefoldin RPB5 interactor) acts on Lipe [REACH; PMID 27411590]
Crem (cAMP-responsive element modulator) induces transcription of Lipe [ExTRI; PMID 10092610]
Id2 (DNA-binding protein inhibitor ID-2) induces transcription of Lipe [ExTRI; PMID 16234270]
Nr1h3 (Oxysterols receptor LXR-alpha) induces transcription of Lipe [ExTRI; PMID 21030586]
Nr5a1 (Steroidogenic factor 1) induces transcription of Lipe [ExTRI; PMID 21081692]
Rxra (Retinoic acid receptor RXR-alpha) induces transcription of Lipe [GEREDB; PMID 17134676]
Srebf1 (Sterol regulatory element-binding protein 1) induces transcription of Lipe [GEREDB; PMID 16234270]
Usf1 (Upstream stimulatory factor 1) induces transcription of Lipe [GEREDB, RegNetwork, TRED, DoRothEA confidence D; PMID 17016691]
Transcription factors without a cited paper, each regulates transcription of Lipe: Ar, Ppara, Sp3, Usf2 [RegNetwork, TRED, DoRothEA confidence D]; Ctcf [ENCODE-proximal, PAZAR, DoRothEA confidence D]; Esr1, Hnf4a, Sox2, Tfap2c [PAZAR, DoRothEA confidence D]; Irf3, Sox9 [ReMap, DoRothEA confidence D]
Phosphorylation at Ser401 by Prkacb [KEA; PMID 17570479]
Phosphorylation at Ser553 by Prkaa1 [REACH; PMID 21338323]; Prkacb [KEA; PMID 17570479]; Med12 [Sparser; PMID 29688805]
Phosphorylation at Ser557 by Prkaa1 [REACH; PMID 21338323]; Prkacb [KEA; PMID 17570479]; Med12 [Sparser; PMID 29688805]
Phosphorylation at Ser559 by Rps6ka3 [KEA; PMID 17570479]
Phosphorylation at Ser566 by Prkacb [KEA; PMID 17570479]; Adipoq [REACH, Sparser; PMID 21430087]; Apln [REACH; PMID 21047945]
Phosphorylation at Ser650 by Prkacb [KEA, Reactome; PMID 17570479]; Med12 [Sparser; PMID 29688805]
Phosphorylation at Ser661 by Pth [REACH; PMID 26724218]; Uri1 [REACH; PMID 27411590]; Lipe [REACH; PMID 32041341]; Arid4b [Sparser; PMID 27843095]; Duox1 [Sparser; PMID 28659738]; Atm [KEA; PMID 17570479]; Prkdc [KEA; PMID 17570479]